N-acetylneuraminate degradation in Coprobacillus cateniformis

Class: Amino-sugar metabolism. Proteins placed by automatic annotation (unreviewed entries).

Sub-pathway: D-fructose 6-phosphate from N-acetylneuraminate
Step 3 of 5: N-acylglucosamine-6-phosphate 2-epimerase (EC 5.1.3.9). Genes: nanE (HMPREF9488_00293, E7G6A5)
  an N-acyl-D-glucosamine 6-phosphate = an N-acyl-D-mannosamine 6-phosphate [RHEA:23932]
Step 5 of 5: glucosamine-6-phosphate deaminase (EC 3.5.99.6). Genes: nagB (HMPREF9488_03787, E7GG94)
  alpha-D-glucosamine 6-phosphate + H2O = beta-D-fructose 6-phosphate + NH4(+) [RHEA:12172]
